Glycine biosynthesis in Halomarina oriensis

Class: Amino-acid biosynthesis. Proteins placed by automatic annotation (unreviewed entries).

Sub-pathway: glycine from L-serine
Step 1 of 1: glycine hydroxymethyltransferase (EC 2.1.2.1). Genes: glyA (GQS65_19990, A0A6B0GTN6)
  (6R)-5,10-methylene-5,6,7,8-tetrahydrofolate + glycine + H2O = (6S)-5,6,7,8-tetrahydrofolate + L-serine [RHEA:15481]
